# Protein homeostasis > ubiquitin-proteasome system > ubiquitin-fold protein conjugation > ubiquitin conjugation (ubiquitylation) > ubiquitin-ligase E3 activities > RBR-type E3 ligase activities > E3 ubiquitin ligase (ARA54)

Organism: Olea europaea
Source: MapMan bin assignment (PLAZA 5.0)

Genes assigned to this bin (1):
- Oeu028876.1

Identifier: 19.2.2.1.4.4.2
Parent bin: Protein homeostasis > ubiquitin-proteasome system > ubiquitin-fold protein conjugation > ubiquitin conjugation (ubiquitylation) > ubiquitin-ligase E3 activities > RBR-type E3 ligase activities
